Fatty acid biosynthesis - Pseudoxanthomonas daejeonensis
KEGG pathway pdd00061
Organism: Pseudoxanthomonas daejeonensis (Prokaryotes > Bacteria > other Gammaproteobacteria > Pseudoxanthomonas)
Projected from a reference pathway through KEGG orthologs, so not all of it need apply to this organism.
Only part of this genome's gene assignments is listed here.
Class: Metabolism > Lipid metabolism

## Fatty acid biosynthesis, elongation (module M00083, complete in this genome)
(1) Acetyl-[acyl-carrier protein] + Malonyl-[acyl-carrier protein] => Acetoacetyl-[acp]. Acetyl-[acyl-carrier protein] + Malonyl-[acyl-carrier protein] <=> Acetoacetyl-[acp] + CO2 + Acyl-carrier protein (R04355, EC 2.3.1.179, 2.3.1.41). Catalysed by 3-oxoacyl-[acyl-carrier-protein] synthase I: MNQ95_07880, fabB (MNQ95_09565); 3-oxoacyl-[acyl-carrier-protein] synthase II: fabF (MNQ95_00935).
(2) Acetoacetyl-[acp] <=> (3R)-3-Hydroxybutanoyl-[acyl-carrier protein]. (3R)-3-Hydroxybutanoyl-[acyl-carrier protein] + NADP+ <=> Acetoacetyl-[acp] + NADPH + H+ (R04533, EC 1.1.1.100). Catalysed by 3-oxoacyl-[acyl-carrier protein] reductase: fabG (MNQ95_00945), fabG (MNQ95_07860), MNQ95_09740.
(3) (3R)-3-Hydroxybutanoyl-[acyl-carrier protein] <=> But-2-enoyl-[acyl-carrier protein]. (3R)-3-Hydroxybutanoyl-[acyl-carrier protein] <=> But-2-enoyl-[acyl-carrier protein] + H2O (R04428, EC 4.2.1.59). Catalysed by 3-hydroxyacyl-[acyl-carrier protein] dehydratase / trans-2-decenoyl-[acyl-carrier protein] isomerase: fabA (MNQ95_09570); 3-hydroxyacyl-[acyl-carrier-protein] dehydratase: fabZ (MNQ95_10825).
(4) But-2-enoyl-[acyl-carrier protein] <=> Butyryl-[acp]. Butyryl-[acp] + NAD+ <=> But-2-enoyl-[acyl-carrier protein] + NADH + H+ (R04429, EC 1.3.1.9). Catalysed by enoyl-[acyl-carrier protein] reductase / trans-2-enoyl-CoA reductase (NAD+): MNQ95_08595.
(5) Butyryl-[acp] + Malonyl-[acyl-carrier protein] => 3-Oxohexanoyl-[acp]. Butyryl-[acp] + Malonyl-[acyl-carrier protein] <=> 3-Oxohexanoyl-[acp] + CO2 + Acyl-carrier protein (R04952, EC 2.3.1.179, 2.3.1.41). Catalysed by 3-oxoacyl-[acyl-carrier-protein] synthase I: MNQ95_07880, fabB; 3-oxoacyl-[acyl-carrier-protein] synthase II: fabF.
(6) 3-Oxohexanoyl-[acp] <=> (3R)-3-Hydroxyhexanoyl-[acyl-carrier protein]. (3R)-3-Hydroxyhexanoyl-[acyl-carrier protein] + NADP+ <=> 3-Oxohexanoyl-[acp] + NADPH + H+ (R04953, EC 1.1.1.100). Catalysed by 3-oxoacyl-[acyl-carrier protein] reductase: fabG, MNQ95_09740.
(7) (3R)-3-Hydroxyhexanoyl-[acyl-carrier protein] <=> trans-Hex-2-enoyl-[acp]. (3R)-3-Hydroxyhexanoyl-[acyl-carrier protein] <=> trans-Hex-2-enoyl-[acp] + H2O (R04954, EC 4.2.1.59). Catalysed by 3-hydroxyacyl-[acyl-carrier protein] dehydratase / trans-2-decenoyl-[acyl-carrier protein] isomerase: fabA; 3-hydroxyacyl-[acyl-carrier-protein] dehydratase: fabZ.
(8) trans-Hex-2-enoyl-[acp] <=> Hexanoyl-[acp]. Hexanoyl-[acp] + NAD+ <=> trans-Hex-2-enoyl-[acp] + NADH + H+ (R04955, EC 1.3.1.9). Catalysed by enoyl-[acyl-carrier protein] reductase / trans-2-enoyl-CoA reductase (NAD+): MNQ95_08595.
(9) Hexanoyl-[acp] + Malonyl-[acyl-carrier protein] => 3-Oxooctanoyl-[acp]. Hexanoyl-[acp] + Malonyl-[acyl-carrier protein] <=> 3-Oxooctanoyl-[acp] + CO2 + Acyl-carrier protein (R04957, EC 2.3.1.179, 2.3.1.41). Catalysed by 3-oxoacyl-[acyl-carrier-protein] synthase I: MNQ95_07880, fabB; 3-oxoacyl-[acyl-carrier-protein] synthase II: fabF.
(10) 3-Oxooctanoyl-[acp] <=> (3R)-3-Hydroxyoctanoyl-[acyl-carrier protein]. (3R)-3-Hydroxyoctanoyl-[acyl-carrier protein] + NADP+ <=> 3-Oxooctanoyl-[acp] + NADPH + H+ (R04536, EC 1.1.1.100). Catalysed by 3-oxoacyl-[acyl-carrier protein] reductase: fabG, MNQ95_09740.
(11) (3R)-3-Hydroxyoctanoyl-[acyl-carrier protein] <=> trans-Oct-2-enoyl-[acp]. (3R)-3-Hydroxyoctanoyl-[acyl-carrier protein] <=> trans-Oct-2-enoyl-[acp] + H2O (R04537, EC 4.2.1.59). Catalysed by 3-hydroxyacyl-[acyl-carrier protein] dehydratase / trans-2-decenoyl-[acyl-carrier protein] isomerase: fabA; 3-hydroxyacyl-[acyl-carrier-protein] dehydratase: fabZ.
(12) trans-Oct-2-enoyl-[acp] <=> Octanoyl-[acp]. Octanoyl-[acp] + NAD+ <=> trans-Oct-2-enoyl-[acp] + NADH + H+ (R04958, EC 1.3.1.9). Catalysed by enoyl-[acyl-carrier protein] reductase / trans-2-enoyl-CoA reductase (NAD+): MNQ95_08595.
(13) Octanoyl-[acp] + Malonyl-[acyl-carrier protein] => 3-Oxodecanoyl-[acp]. Octanoyl-[acp] + Malonyl-[acyl-carrier protein] <=> 3-Oxodecanoyl-[acp] + CO2 + Acyl-carrier protein (R04960, EC 2.3.1.179, 2.3.1.41). Catalysed by 3-oxoacyl-[acyl-carrier-protein] synthase I: MNQ95_07880, fabB; 3-oxoacyl-[acyl-carrier-protein] synthase II: fabF.
(14) 3-Oxodecanoyl-[acp] <=> (3R)-3-Hydroxydecanoyl-[acyl-carrier protein]. (3R)-3-Hydroxydecanoyl-[acyl-carrier protein] + NADP+ <=> 3-Oxodecanoyl-[acp] + NADPH (R04534, EC 1.1.1.100). Catalysed by 3-oxoacyl-[acyl-carrier protein] reductase: fabG, MNQ95_09740.
(15) (3R)-3-Hydroxydecanoyl-[acyl-carrier protein] <=> trans-Dec-2-enoyl-[acp]. (3R)-3-Hydroxydecanoyl-[acyl-carrier protein] <=> trans-Dec-2-enoyl-[acp] + H2O (R04535, EC 4.2.1.59). Catalysed by 3-hydroxyacyl-[acyl-carrier protein] dehydratase / trans-2-decenoyl-[acyl-carrier protein] isomerase: fabA; 3-hydroxyacyl-[acyl-carrier-protein] dehydratase: fabZ.
(16) trans-Dec-2-enoyl-[acp] <=> Decanoyl-[acp]. Decanoyl-[acp] + NAD+ <=> trans-Dec-2-enoyl-[acp] + NADH + H+ (R04961, EC 1.3.1.9). Catalysed by enoyl-[acyl-carrier protein] reductase / trans-2-enoyl-CoA reductase (NAD+): MNQ95_08595.
(17) Decanoyl-[acp] + Malonyl-[acyl-carrier protein] => 3-Oxododecanoyl-[acp]. Decanoyl-[acp] + Malonyl-[acyl-carrier protein] <=> 3-Oxododecanoyl-[acp] + CO2 + Acyl-carrier protein (R04963, EC 2.3.1.179, 2.3.1.41). Catalysed by 3-oxoacyl-[acyl-carrier-protein] synthase I: MNQ95_07880, fabB; 3-oxoacyl-[acyl-carrier-protein] synthase II: fabF.
(18) 3-Oxododecanoyl-[acp] <=> (3R)-3-Hydroxydodecanoyl-[acyl-carrier protein]. (3R)-3-Hydroxydodecanoyl-[acyl-carrier protein] + NADP+ <=> 3-Oxododecanoyl-[acp] + NADPH + H+ (R04964, EC 1.1.1.100). Catalysed by 3-oxoacyl-[acyl-carrier protein] reductase: fabG, MNQ95_09740.
(19) (3R)-3-Hydroxydodecanoyl-[acyl-carrier protein] <=> trans-Dodec-2-enoyl-[acp]. (3R)-3-Hydroxydodecanoyl-[acyl-carrier protein] <=> trans-Dodec-2-enoyl-[acp] + H2O (R04965, EC 4.2.1.59). Catalysed by 3-hydroxyacyl-[acyl-carrier protein] dehydratase / trans-2-decenoyl-[acyl-carrier protein] isomerase: fabA; 3-hydroxyacyl-[acyl-carrier-protein] dehydratase: fabZ.
(20) trans-Dodec-2-enoyl-[acp] <=> Dodecanoyl-[acyl-carrier protein]. Dodecanoyl-[acyl-carrier protein] + NAD+ <=> trans-Dodec-2-enoyl-[acp] + NADH + H+ (R04724, EC 1.3.1.9). Catalysed by enoyl-[acyl-carrier protein] reductase / trans-2-enoyl-CoA reductase (NAD+): MNQ95_08595.
(21) Dodecanoyl-[acyl-carrier protein] + Malonyl-[acyl-carrier protein] => 3-Oxotetradecanoyl-[acp]. Dodecanoyl-[acyl-carrier protein] + Malonyl-[acyl-carrier protein] <=> 3-Oxotetradecanoyl-[acp] + CO2 + Acyl-carrier protein (R04726, EC 2.3.1.179, 2.3.1.41). Catalysed by 3-oxoacyl-[acyl-carrier-protein] synthase I: MNQ95_07880, fabB; 3-oxoacyl-[acyl-carrier-protein] synthase II: fabF.
(22) 3-Oxotetradecanoyl-[acp] <=> (3R)-3-Hydroxytetradecanoyl-[acyl-carrier protein]. (3R)-3-Hydroxytetradecanoyl-[acyl-carrier protein] + NADP+ <=> 3-Oxotetradecanoyl-[acp] + NADPH + H+ (R04566, EC 1.1.1.100). Catalysed by 3-oxoacyl-[acyl-carrier protein] reductase: fabG, MNQ95_09740.
(23) (3R)-3-Hydroxytetradecanoyl-[acyl-carrier protein] <=> trans-Tetradec-2-enoyl-[acp]. (3R)-3-Hydroxytetradecanoyl-[acyl-carrier protein] <=> trans-Tetradec-2-enoyl-[acp] + H2O (R04568, EC 4.2.1.59). Catalysed by 3-hydroxyacyl-[acyl-carrier protein] dehydratase / trans-2-decenoyl-[acyl-carrier protein] isomerase: fabA; 3-hydroxyacyl-[acyl-carrier-protein] dehydratase: fabZ.
(24) trans-Tetradec-2-enoyl-[acp] <=> Tetradecanoyl-[acp]. Tetradecanoyl-[acp] + NAD+ <=> trans-Tetradec-2-enoyl-[acp] + NADH + H+ (R04966, EC 1.3.1.9). Catalysed by enoyl-[acyl-carrier protein] reductase / trans-2-enoyl-CoA reductase (NAD+): MNQ95_08595.
(25) Tetradecanoyl-[acp] + Malonyl-[acyl-carrier protein] => 3-Oxohexadecanoyl-[acp]. Tetradecanoyl-[acp] + Malonyl-[acyl-carrier protein] <=> 3-Oxohexadecanoyl-[acp] + CO2 + Acyl-carrier protein (R04968, EC 2.3.1.179, 2.3.1.41). Catalysed by 3-oxoacyl-[acyl-carrier-protein] synthase I: MNQ95_07880, fabB; 3-oxoacyl-[acyl-carrier-protein] synthase II: fabF.
(26) 3-Oxohexadecanoyl-[acp] <=> (3R)-3-Hydroxypalmitoyl-[acyl-carrier protein]. (3R)-3-Hydroxypalmitoyl-[acyl-carrier protein] + NADP+ <=> 3-Oxohexadecanoyl-[acp] + NADPH + H+ (R04543, EC 1.1.1.100). Catalysed by 3-oxoacyl-[acyl-carrier protein] reductase: fabG, MNQ95_09740.
(27) (3R)-3-Hydroxypalmitoyl-[acyl-carrier protein] <=> trans-Hexadec-2-enoyl-[acp]. (3R)-3-Hydroxypalmitoyl-[acyl-carrier protein] <=> trans-Hexadec-2-enoyl-[acp] + H2O (R04544, EC 4.2.1.59). Catalysed by 3-hydroxyacyl-[acyl-carrier protein] dehydratase / trans-2-decenoyl-[acyl-carrier protein] isomerase: fabA; 3-hydroxyacyl-[acyl-carrier-protein] dehydratase: fabZ.
(28) trans-Hexadec-2-enoyl-[acp] <=> Hexadecanoyl-[acp]. Hexadecanoyl-[acp] + NAD+ <=> trans-Hexadec-2-enoyl-[acp] + NADH + H+ (R04969, EC 1.3.1.9). Catalysed by enoyl-[acyl-carrier protein] reductase / trans-2-enoyl-CoA reductase (NAD+): MNQ95_08595.

## Fatty acid biosynthesis, initiation (module M00082, complete in this genome)
(1) Acetyl-CoA <=> Malonyl-CoA. ATP + Acetyl-CoA + HCO3- <=> ADP + Orthophosphate + Malonyl-CoA (R00742, EC 6.4.1.2). Catalysed by acetyl-CoA carboxylase, biotin carboxylase subunit: accC (MNQ95_04090); acetyl-CoA carboxylase carboxyl transferase subunit alpha: MNQ95_02025; acetyl-CoA carboxylase carboxyl transferase subunit beta: accD (MNQ95_12680); acetyl-CoA carboxylase biotin carboxyl carrier protein: accB (MNQ95_04085).
(2) Malonyl-CoA => Malonyl-[acyl-carrier protein]. Malonyl-CoA + Acyl-carrier protein <=> CoA + Malonyl-[acyl-carrier protein] (R01626, EC 2.3.1.39). Catalysed by [acyl-carrier-protein] S-malonyltransferase: fabD (MNQ95_00950).
(3) From the substrate of step 1: Acetyl-CoA => Acetyl-[acyl-carrier protein]. Reaction R01624.
(4) Acetyl-[acyl-carrier protein] + Malonyl-[acyl-carrier protein] => Acetoacetyl-[acp]. Reaction R04355 (MNQ95_07880, fabB, fabF), as in step 1 of module M00083.
Alternative to steps 3-4: Acetyl-CoA + Malonyl-[acyl-carrier protein] => Acetoacetyl-[acp]. Acetyl-CoA + Malonyl-[acyl-carrier protein] <=> Acetoacetyl-[acp] + CoA + CO2 (R10707, EC 2.3.1.180). Catalysed by 3-oxoacyl-[acyl-carrier-protein] synthase III: MNQ95_00955.

## Further reactions
Hexadecanoic acid => Palmitoyl-CoA. ATP + Hexadecanoic acid + CoA <=> AMP + Palmitoyl-CoA + Diphosphate (R01280, EC 6.2.1.3). Catalysed by long-chain-fatty-acid---CoA ligase: MNQ95_13465.
Acyl-[acyl-carrier protein] + Malonyl-[acyl-carrier protein] => 3-Oxoacyl-[acyl-carrier protein]. Acyl-[acyl-carrier protein] + Malonyl-[acyl-carrier protein] <=> 3-Oxoacyl-[acyl-carrier protein] + CO2 + Acyl-carrier protein (R02768, EC 2.3.1.179, 2.3.1.41). Catalysed by 3-oxoacyl-[acyl-carrier-protein] synthase I: MNQ95_07880, fabB; 3-oxoacyl-[acyl-carrier-protein] synthase II: fabF.
3-Oxoacyl-[acyl-carrier protein] <=> (3R)-3-Hydroxyacyl-[acyl-carrier protein]. (3R)-3-Hydroxyacyl-[acyl-carrier protein] + NADP+ <=> 3-Oxoacyl-[acyl-carrier protein] + NADPH + H+ (R02767, EC 1.1.1.100). Catalysed by 3-oxoacyl-[acyl-carrier protein] reductase: fabG, MNQ95_09740.
(3R)-3-Hydroxyacyl-[acyl-carrier protein] <=> trans-2,3-Dehydroacyl-[acyl-carrier protein]. (3R)-3-Hydroxyacyl-[acyl-carrier protein] <=> trans-2,3-Dehydroacyl-[acyl-carrier protein] + H2O (R10208, EC 4.2.1.59). Catalysed by 3-hydroxyacyl-[acyl-carrier protein] dehydratase / trans-2-decenoyl-[acyl-carrier protein] isomerase: fabA; 3-hydroxyacyl-[acyl-carrier-protein] dehydratase: fabZ.
trans-2,3-Dehydroacyl-[acyl-carrier protein] <=> Acyl-[acyl-carrier protein]. Acyl-[acyl-carrier protein] + NAD+ <=> trans-2,3-Dehydroacyl-[acyl-carrier protein] + NADH + H+ (R01403, EC 1.3.1.9). Catalysed by enoyl-[acyl-carrier protein] reductase / trans-2-enoyl-CoA reductase (NAD+): MNQ95_08595.
Hexadecanoyl-[acp] + Malonyl-[acyl-carrier protein] => 3-Oxostearoyl-[acp]. Hexadecanoyl-[acp] + Malonyl-[acyl-carrier protein] <=> 3-Oxostearoyl-[acp] + Acyl-carrier protein + CO2 (R07762, EC 2.3.1.179, 2.3.1.41). Catalysed by 3-oxoacyl-[acyl-carrier-protein] synthase I: MNQ95_07880, fabB; 3-oxoacyl-[acyl-carrier-protein] synthase II: fabF.
3-Oxostearoyl-[acp] <=> (3R)-3-Hydroxyoctadecanoyl-[acyl-carrier protein]. 3-Oxostearoyl-[acp] + NADPH + H+ <=> (3R)-3-Hydroxyoctadecanoyl-[acyl-carrier protein] + NADP+ (R07763, EC 1.1.1.100). Catalysed by 3-oxoacyl-[acyl-carrier protein] reductase: fabG, MNQ95_09740.
(3R)-3-Hydroxyoctadecanoyl-[acyl-carrier protein] <=> (2E)-Octadecenoyl-[acp]. (3R)-3-Hydroxyoctadecanoyl-[acyl-carrier protein] <=> (2E)-Octadecenoyl-[acp] + H2O (R07764, EC 2.3.1.-, 4.2.1.-). Catalysed by 3-hydroxyacyl-[acyl-carrier-protein] dehydratase: fabZ.
trans-Dec-2-enoyl-[acp] <=> cis-Dec-3-enoyl-[acp] (R07639, EC 5.3.3.14). Catalysed by 3-hydroxyacyl-[acyl-carrier protein] dehydratase / trans-2-decenoyl-[acyl-carrier protein] isomerase: fabA.
Long-chain fatty acid => Long-chain acyl-CoA. ATP + Long-chain fatty acid + CoA <=> AMP + Diphosphate + Long-chain acyl-CoA (R00390, EC 6.2.1.3). Catalysed by long-chain-fatty-acid---CoA ligase: MNQ95_13465.

## Modules complete in this genome
beta-Oxidation, acyl-CoA synthesis (M00086)
Fatty acid biosynthesis, initiation (M00082)
Fatty acid biosynthesis, elongation (M00083)
